Pentose phosphate pathway in Rhodopirellula baltica SH 1

Class: Carbohydrate degradation. Proteins placed by automatic annotation (unreviewed entries).

Sub-pathway: D-glyceraldehyde 3-phosphate and beta-D-fructose 6-phosphate from D-ribose 5-phosphate and D-xylulose 5-phosphate (non-oxidative stage)
Step 2 of 3: transaldolase (EC 2.2.1.2). Genes: tal (RB3193, Q7UUN2)
  D-sedoheptulose 7-phosphate + D-glyceraldehyde 3-phosphate = D-erythrose 4-phosphate + beta-D-fructose 6-phosphate [RHEA:17053]

Sub-pathway: D-ribulose 5-phosphate from D-glucose 6-phosphate (oxidative stage)
Step 1 of 3: glucose-6-phosphate dehydrogenase (NADP(+)) (EC 1.1.1.49); glucose-6-phosphate dehydrogenase [NAD(P)(+)] (EC 1.1.1.363). Genes: g6pD (RB2735, Q7UVB9)
  D-glucose 6-phosphate + NADP(+) = 6-phospho-D-glucono-1,5-lactone + NADPH + H(+) [RHEA:15841]
Step 2 of 3: 6-phosphogluconolactonase (EC 3.1.1.31). Genes: pgl (RB9089, Q7UM40)
  6-phospho-D-glucono-1,5-lactone + H2O = 6-phospho-D-gluconate + H(+) [RHEA:12556]
Step 3 of 3: phosphogluconate dehydrogenase (NADP(+)-dependent, decarboxylating) (EC 1.1.1.44). Genes: 6pgD (RB2817, Q7UV82)
  6-phospho-D-gluconate + NADP(+) = D-ribulose 5-phosphate + CO2 + NADPH [RHEA:10116]
